Methylamine degradation in Segniliparus rugosus ATCC BAA-974

Class: One-carbon metabolism. Proteins placed by automatic annotation (unreviewed entries).

Other members. Genes: HMPREF9336_02255 (E5XRY3)
